# Chlorocyclohexane and chlorobenzene degradation - Acinetobacter radioresistens
KEGG pathway arj00361
Organism: Acinetobacter radioresistens (Prokaryotes > Bacteria > other Gammaproteobacteria > Acinetobacter)
Projected from a reference pathway through KEGG orthologs, so not all of it need apply to this organism.
Only part of this genome's gene assignments is listed here.
Class: Metabolism > Xenobiotics biodegradation and metabolism

## Reactions
- 4-Chlorocatechol => 3-Chloro-cis,cis-muconate. 4-Chlorocatechol + Oxygen <=> 3-Chloro-cis,cis-muconate (R04258, EC 1.13.11.1). Catalysed by catechol 1,2-dioxygenase: catA (DOM24_07515), catA (DOM24_08250).
- 3-Chloro-cis,cis-muconate => Protoanemonin. 3-Chloro-cis,cis-muconate <=> Protoanemonin + Hydrochloric acid + CO2 (R05390, EC 5.5.1.1). Catalysed by muconate cycloisomerase: DOM24_07505.
- Tetrachlorocatechol => Tetrachloro-cis,cis-muconate. Tetrachlorocatechol + Oxygen <=> Tetrachloro-cis,cis-muconate (R09134, EC 1.13.11.1). Catalysed by catechol 1,2-dioxygenase: catA.
